# Cell wall organisation > pectin > modification and degradation > polygalacturonase activities > polygalacturonase (QRT3)

Organism: Cucumis sativus
Source: MapMan bin assignment (MapMan store resource 536)

Genes assigned to this bin (2):
- csav3_6g052790
- csav3_3g042480

Identifier: 21.3.5.1.2
Parent bin: Cell wall organisation > pectin > modification and degradation > polygalacturonase activities
